Alpha-ribazole biosynthesis in Sphingopyxis italica

Class: Nucleoside biosynthesis. Proteins placed by automatic annotation (unreviewed entries).

Sub-pathway: alpha-ribazole from 5,6-dimethylbenzimidazole
Step 1 of 2: nicotinate-nucleotide--dimethylbenzimidazole phosphoribosyltransferase (EC 2.4.2.21). Genes: cobT (GGR90_003122, A0A7X6B9K0)
  5,6-dimethylbenzimidazole + nicotinate beta-D-ribonucleotide = alpha-ribazole 5'-phosphate + nicotinate + H(+) [RHEA:11196]
